# Methane metabolism - Aeromonas mytilicola subsp. aquatica
KEGG pathway amyq00680
Organism: Aeromonas mytilicola subsp. aquatica (Prokaryotes > Bacteria > other Gammaproteobacteria > Aeromonas)
Genes are placed on KEGG's reference pathway by orthology. The organism may not use every step.
Only part of this genome's gene assignments is listed here.
Class: Metabolism > Energy metabolism

## Serine biosynthesis, glycerate-3P => serine (module M00020, partly present)
1) 3-Phospho-D-glycerate => 3-Phosphonooxypyruvate. Reaction R01513.
2) 3-Phosphonooxypyruvate => O-Phospho-L-serine. O-Phospho-L-serine + 2-Oxoglutarate <=> 3-Phosphonooxypyruvate + L-Glutamate (R04173, EC 2.6.1.52). Catalysed by phosphoserine aminotransferase: serC (ACFWHB_12790).
3) O-Phospho-L-serine => L-Serine. O-Phospho-L-serine + H2O <=> L-Serine + Orthophosphate (R00582, EC 3.1.3.3). Catalysed by phosphoserine phosphatase: serB (ACFWHB_18635).

## Formaldehyde assimilation, xylulose monophosphate pathway (module M00344, partly present)
1) Formaldehyde => Glycerone. Reaction R01440.
2) Glycerone => Glycerone phosphate. Reaction R01011.
3) Glycerone phosphate <=> D-Fructose 1,6-bisphosphate. D-Fructose 1,6-bisphosphate <=> Glycerone phosphate + D-Glyceraldehyde 3-phosphate (R01068, EC 4.1.2.13). Catalysed by fructose-bisphosphate aldolase, class II: fbaA (ACFWHB_03395).
4) D-Fructose 1,6-bisphosphate => D-Fructose 6-phosphate. D-Fructose 1,6-bisphosphate + H2O <=> D-Fructose 6-phosphate + Orthophosphate (R00762, EC 3.1.3.11). Catalysed by fructose-1,6-bisphosphatase II: glpX (ACFWHB_01875); fructose-1,6-bisphosphatase I: fbp (ACFWHB_12120).

## Further reactions
Glycine => L-Serine. 5,10-Methylenetetrahydrofolate + Glycine + H2O <=> Tetrahydrofolate + L-Serine (R00945, EC 2.1.2.1). Catalysed by glycine hydroxymethyltransferase: glyA (ACFWHB_16450).
2-Phospho-D-glycerate <=> Phosphoenolpyruvate. 2-Phospho-D-glycerate <=> Phosphoenolpyruvate + H2O (R00658, EC 4.2.1.11). Catalysed by enolase 1/2/3: eno (ACFWHB_03540).
Phosphoenolpyruvate => Oxaloacetate. Orthophosphate + Oxaloacetate <=> H2O + Phosphoenolpyruvate + CO2 (R00345, EC 4.1.1.31). Catalysed by phosphoenolpyruvate carboxylase: ppc (ACFWHB_03225).
Oxaloacetate => (S)-Malate. (S)-Malate + NAD+ <=> Oxaloacetate + NADH + H+ (R00342, EC 1.1.1.37). Catalysed by malate dehydrogenase: mdh (ACFWHB_18405).
Acetyl phosphate <=> Acetyl-CoA. Acetyl-CoA + Orthophosphate <=> CoA + Acetyl phosphate (R00230, EC 2.3.1.8). Catalysed by phosphate acetyltransferase: pta (ACFWHB_04065).
Acetate <=> Acetyl-CoA. ATP + Acetate + CoA <=> AMP + Diphosphate + Acetyl-CoA (R00235, EC 6.2.1.1). Catalysed by acetyl-CoA synthetase: acs (ACFWHB_16500).
(2R)-3-Sulfolactate => 3-Sulfopyruvate. (2R)-3-Sulfolactate + NAD+ <=> 3-Sulfopyruvate + NADH + H+ (R07136, EC 1.1.1.37). Catalysed by malate dehydrogenase: mdh.
D-Fructose 6-phosphate => D-Fructose 1,6-bisphosphate. ATP + D-Fructose 6-phosphate <=> ADP + D-Fructose 1,6-bisphosphate (R00756, EC 2.7.1.11). Catalysed by 6-phosphofructokinase 1: pfkA (ACFWHB_10125).
L-Serine => 5,10-Methylenetetrahydromethanopterin. L-Serine + 5,6,7,8-Tetrahydromethanopterin <=> 5,10-Methylenetetrahydromethanopterin + Glycine + H2O (R09099, EC 2.1.2.1). Catalysed by glycine hydroxymethyltransferase: glyA.
2-Phospho-D-glycerate <=> 3-Phospho-D-glycerate (R01518, EC 5.4.2.12). Catalysed by 2,3-bisphosphoglycerate-independent phosphoglycerate mutase: gpmM (ACFWHB_01100).
S-Formylglutathione => Formate. S-Formylglutathione + H2O <=> Formate + Glutathione (R00527, EC 3.1.2.12). Catalysed by S-formylglutathione hydrolase: fghA (ACFWHB_00680).
Trimethylamine N-oxide => Trimethylamine. Trimethylamine + 2 Ferricytochrome c + H2O <=> Trimethylamine N-oxide + 2 Ferrocytochrome c + 2 H+ (R02560, EC 1.7.2.3). Catalysed by trimethylamine-N-oxide reductase (cytochrome c): torA (ACFWHB_20040).
